diacylglycerol biosynthesis (PUFA enrichment in oilseed)

Organism: Zea mays CML103
Source: MaizeGDB_E2P2_CML103 E2P2 pathway table (computationally predicted pathway/genome database)

Identifier: PWY-6804
Pathway class: Fatty Acid and Lipid Biosynthesis
Linked pathways: a phosphatidylcholine -> phospholipid desaturation; a 1,2-diacyl-sn-glycerol -> diacylglycerol and triacylglycerol biosynthesis
Evidence in the reference record: experimental
References: PMID 19833868

Summary (from the reference record of this pathway):
Triacyglycerols (TAG) from vegetable oils are a major source of essential fatty acids in human diet, namely polyunsaturated fatty acids (PUFA) linoleate (18:2) and linolenate (18:3). In oilseeds, TAG is synthesized via the Kennedy pathway, where the precursor diacylglycerol (DAG) is de novo synthesized from glycerol-3-phosphate. In addition to the Kennedy pathway, there are several other paths supplying DAG for TAG biosynthesis during seed development in plants [PMID 19329563]. Since further desaturation of 18:1 to form 18:2 and 18:3 occurs mainly in phosphatidylcholine (PC, see phospholipid desaturation), together, these alternative paths in converting PC to DAG can provide enrichment of the PUFA content in TAG. 1) reverse reaction of CDP-choline:1,2-diacylglycerol cholinephosphotransferase (CPT, 2.7.8.2) Radio tracer studies using microsomes isolated from developing safflower cotyledons indicated that CPT catalyzes a reversible exchange of diacylglycerol moieties between pools of PC and DAG. The maximum activity of CPT coincides with the maximum rate of accumulation of PC and TAG. It is very plausible that the releasing of PUFA-contained DAG from PC, catalyzed by the reverse activity of CPT, may contribute to the enrichment of PUFA in TAG. 2) phosphatidylcholine:diacylglycerol cholinephosphotransferase A novel enzyme was recently isolated from Arabidopsis [PMID 19833868]. The Arabidopsis phosphatidylcholine:diacylglycerol cholinephosphotransferase, encoded by ROD1, catalyzes the transfer of phosphocholine head group from PC to DAG. The interconversion of PC and DAG catalyzed by ROD1 provides a major route through which 18:1 (in DAG) enters PC for further desaturation, and in turn the PUFAs 18:2 and 18:3 (in PC) re-enter to the DAG pool for TAG biosynthesis. Arabidopsis ROD1 mutants had a 40% reduction of 18:2 and 18:3 in the seed TAG. It was postulated that a phospholipase C (3.1.4.3) activity may also generate DAG for TAG synthesis. However no such activity has been reported in developing seeds [PMID 19329563]. Besides the paths depicted here, an acyl editing mechanism also exists that can further enrich PUFA in oilseed TAG [PMID 19329563].

Reactions in order:
1. a phosphatidylcholine + a 1,2-diacyl-sn-glycerol => a 1,2-diacyl-sn-glycerol + a phosphatidylcholine (EC 2.7.8; RXN-12386)
   no enzyme is linked to this step in the database
2. a phosphatidylcholine + CMP + H+ => a 1,2-diacyl-sn-glycerol + CDP-choline (EC 2.7.8.2; RXN-5781)
   enzyme: diacylglycerol cholinephosphotransferase, encoded by Zm00021ab233250, Zm00021ab280920, Zm00021ab282980, Zm00021ab392760

Genes (4): Zm00021ab233250, Zm00021ab280920, Zm00021ab282980, Zm00021ab392760
